# evm_27.TU.AmTr_v1.0_scaffold00002.671 targets (part 3 of 7)

Organism: Amborella trichopoda
Source: PlantRegMap
Method: promoter scan with the factor's binding motif, no further support

Genes with the motif in their promoter, continued:
evm_27.TU.AmTr_v1.0_scaffold00023.138 evm_27.TU.AmTr_v1.0_scaffold00023.141 evm_27.TU.AmTr_v1.0_scaffold00023.142 evm_27.TU.AmTr_v1.0_scaffold00023.150 evm_27.TU.AmTr_v1.0_scaffold00023.154 evm_27.TU.AmTr_v1.0_scaffold00023.169 evm_27.TU.AmTr_v1.0_scaffold00023.178 evm_27.TU.AmTr_v1.0_scaffold00023.18 evm_27.TU.AmTr_v1.0_scaffold00023.19 evm_27.TU.AmTr_v1.0_scaffold00023.191 evm_27.TU.AmTr_v1.0_scaffold00023.196 evm_27.TU.AmTr_v1.0_scaffold00023.202 evm_27.TU.AmTr_v1.0_scaffold00023.215 evm_27.TU.AmTr_v1.0_scaffold00023.222 evm_27.TU.AmTr_v1.0_scaffold00023.233 evm_27.TU.AmTr_v1.0_scaffold00023.234 evm_27.TU.AmTr_v1.0_scaffold00023.236 evm_27.TU.AmTr_v1.0_scaffold00023.237 evm_27.TU.AmTr_v1.0_scaffold00023.239 evm_27.TU.AmTr_v1.0_scaffold00023.242 evm_27.TU.AmTr_v1.0_scaffold00023.248 evm_27.TU.AmTr_v1.0_scaffold00023.249 evm_27.TU.AmTr_v1.0_scaffold00023.36 evm_27.TU.AmTr_v1.0_scaffold00023.38 evm_27.TU.AmTr_v1.0_scaffold00023.44
evm_27.TU.AmTr_v1.0_scaffold00023.49 evm_27.TU.AmTr_v1.0_scaffold00023.54 evm_27.TU.AmTr_v1.0_scaffold00023.56 evm_27.TU.AmTr_v1.0_scaffold00023.60 evm_27.TU.AmTr_v1.0_scaffold00023.76 evm_27.TU.AmTr_v1.0_scaffold00023.8 evm_27.TU.AmTr_v1.0_scaffold00023.80 evm_27.TU.AmTr_v1.0_scaffold00023.88 evm_27.TU.AmTr_v1.0_scaffold00024.100 evm_27.TU.AmTr_v1.0_scaffold00024.111 evm_27.TU.AmTr_v1.0_scaffold00024.112 evm_27.TU.AmTr_v1.0_scaffold00024.114 evm_27.TU.AmTr_v1.0_scaffold00024.115 evm_27.TU.AmTr_v1.0_scaffold00024.116 evm_27.TU.AmTr_v1.0_scaffold00024.118 evm_27.TU.AmTr_v1.0_scaffold00024.124 evm_27.TU.AmTr_v1.0_scaffold00024.127 evm_27.TU.AmTr_v1.0_scaffold00024.128 evm_27.TU.AmTr_v1.0_scaffold00024.13 evm_27.TU.AmTr_v1.0_scaffold00024.133 evm_27.TU.AmTr_v1.0_scaffold00024.134 evm_27.TU.AmTr_v1.0_scaffold00024.136 evm_27.TU.AmTr_v1.0_scaffold00024.140 evm_27.TU.AmTr_v1.0_scaffold00024.147 evm_27.TU.AmTr_v1.0_scaffold00024.162
evm_27.TU.AmTr_v1.0_scaffold00024.169 evm_27.TU.AmTr_v1.0_scaffold00024.171 evm_27.TU.AmTr_v1.0_scaffold00024.182 evm_27.TU.AmTr_v1.0_scaffold00024.190 evm_27.TU.AmTr_v1.0_scaffold00024.197 evm_27.TU.AmTr_v1.0_scaffold00024.199 evm_27.TU.AmTr_v1.0_scaffold00024.203 evm_27.TU.AmTr_v1.0_scaffold00024.206 evm_27.TU.AmTr_v1.0_scaffold00024.219 evm_27.TU.AmTr_v1.0_scaffold00024.220 evm_27.TU.AmTr_v1.0_scaffold00024.229 evm_27.TU.AmTr_v1.0_scaffold00024.234 evm_27.TU.AmTr_v1.0_scaffold00024.236 evm_27.TU.AmTr_v1.0_scaffold00024.242 evm_27.TU.AmTr_v1.0_scaffold00024.244 evm_27.TU.AmTr_v1.0_scaffold00024.246 evm_27.TU.AmTr_v1.0_scaffold00024.249 evm_27.TU.AmTr_v1.0_scaffold00024.25 evm_27.TU.AmTr_v1.0_scaffold00024.256 evm_27.TU.AmTr_v1.0_scaffold00024.261 evm_27.TU.AmTr_v1.0_scaffold00024.269 evm_27.TU.AmTr_v1.0_scaffold00024.270 evm_27.TU.AmTr_v1.0_scaffold00024.272 evm_27.TU.AmTr_v1.0_scaffold00024.274 evm_27.TU.AmTr_v1.0_scaffold00024.277
evm_27.TU.AmTr_v1.0_scaffold00024.283 evm_27.TU.AmTr_v1.0_scaffold00024.288 evm_27.TU.AmTr_v1.0_scaffold00024.29 evm_27.TU.AmTr_v1.0_scaffold00024.290 evm_27.TU.AmTr_v1.0_scaffold00024.291 evm_27.TU.AmTr_v1.0_scaffold00024.294 evm_27.TU.AmTr_v1.0_scaffold00024.30 evm_27.TU.AmTr_v1.0_scaffold00024.302 evm_27.TU.AmTr_v1.0_scaffold00024.308 evm_27.TU.AmTr_v1.0_scaffold00024.310 evm_27.TU.AmTr_v1.0_scaffold00024.317 evm_27.TU.AmTr_v1.0_scaffold00024.318 evm_27.TU.AmTr_v1.0_scaffold00024.319 evm_27.TU.AmTr_v1.0_scaffold00024.327 evm_27.TU.AmTr_v1.0_scaffold00024.332 evm_27.TU.AmTr_v1.0_scaffold00024.335 evm_27.TU.AmTr_v1.0_scaffold00024.342 evm_27.TU.AmTr_v1.0_scaffold00024.346 evm_27.TU.AmTr_v1.0_scaffold00024.353 evm_27.TU.AmTr_v1.0_scaffold00024.37 evm_27.TU.AmTr_v1.0_scaffold00024.48 evm_27.TU.AmTr_v1.0_scaffold00024.63 evm_27.TU.AmTr_v1.0_scaffold00024.71 evm_27.TU.AmTr_v1.0_scaffold00024.75 evm_27.TU.AmTr_v1.0_scaffold00024.77
evm_27.TU.AmTr_v1.0_scaffold00024.81 evm_27.TU.AmTr_v1.0_scaffold00024.82 evm_27.TU.AmTr_v1.0_scaffold00024.85 evm_27.TU.AmTr_v1.0_scaffold00024.93 evm_27.TU.AmTr_v1.0_scaffold00024.96 evm_27.TU.AmTr_v1.0_scaffold00025.100 evm_27.TU.AmTr_v1.0_scaffold00025.105 evm_27.TU.AmTr_v1.0_scaffold00025.114 evm_27.TU.AmTr_v1.0_scaffold00025.116 evm_27.TU.AmTr_v1.0_scaffold00025.120 evm_27.TU.AmTr_v1.0_scaffold00025.129 evm_27.TU.AmTr_v1.0_scaffold00025.135 evm_27.TU.AmTr_v1.0_scaffold00025.138 evm_27.TU.AmTr_v1.0_scaffold00025.14 evm_27.TU.AmTr_v1.0_scaffold00025.140 evm_27.TU.AmTr_v1.0_scaffold00025.141 evm_27.TU.AmTr_v1.0_scaffold00025.152 evm_27.TU.AmTr_v1.0_scaffold00025.153 evm_27.TU.AmTr_v1.0_scaffold00025.157 evm_27.TU.AmTr_v1.0_scaffold00025.159 evm_27.TU.AmTr_v1.0_scaffold00025.161 evm_27.TU.AmTr_v1.0_scaffold00025.164 evm_27.TU.AmTr_v1.0_scaffold00025.17 evm_27.TU.AmTr_v1.0_scaffold00025.171 evm_27.TU.AmTr_v1.0_scaffold00025.183
evm_27.TU.AmTr_v1.0_scaffold00025.188 evm_27.TU.AmTr_v1.0_scaffold00025.19 evm_27.TU.AmTr_v1.0_scaffold00025.190 evm_27.TU.AmTr_v1.0_scaffold00025.193 evm_27.TU.AmTr_v1.0_scaffold00025.195 evm_27.TU.AmTr_v1.0_scaffold00025.20 evm_27.TU.AmTr_v1.0_scaffold00025.202 evm_27.TU.AmTr_v1.0_scaffold00025.204 evm_27.TU.AmTr_v1.0_scaffold00025.208 evm_27.TU.AmTr_v1.0_scaffold00025.211 evm_27.TU.AmTr_v1.0_scaffold00025.213 evm_27.TU.AmTr_v1.0_scaffold00025.216 evm_27.TU.AmTr_v1.0_scaffold00025.228 evm_27.TU.AmTr_v1.0_scaffold00025.23 evm_27.TU.AmTr_v1.0_scaffold00025.242 evm_27.TU.AmTr_v1.0_scaffold00025.249 evm_27.TU.AmTr_v1.0_scaffold00025.25 evm_27.TU.AmTr_v1.0_scaffold00025.254 evm_27.TU.AmTr_v1.0_scaffold00025.255 evm_27.TU.AmTr_v1.0_scaffold00025.257 evm_27.TU.AmTr_v1.0_scaffold00025.259 evm_27.TU.AmTr_v1.0_scaffold00025.271 evm_27.TU.AmTr_v1.0_scaffold00025.278 evm_27.TU.AmTr_v1.0_scaffold00025.28 evm_27.TU.AmTr_v1.0_scaffold00025.280
evm_27.TU.AmTr_v1.0_scaffold00025.284 evm_27.TU.AmTr_v1.0_scaffold00025.286 evm_27.TU.AmTr_v1.0_scaffold00025.287 evm_27.TU.AmTr_v1.0_scaffold00025.289 evm_27.TU.AmTr_v1.0_scaffold00025.293 evm_27.TU.AmTr_v1.0_scaffold00025.297 evm_27.TU.AmTr_v1.0_scaffold00025.302 evm_27.TU.AmTr_v1.0_scaffold00025.303 evm_27.TU.AmTr_v1.0_scaffold00025.306 evm_27.TU.AmTr_v1.0_scaffold00025.313 evm_27.TU.AmTr_v1.0_scaffold00025.315 evm_27.TU.AmTr_v1.0_scaffold00025.319 evm_27.TU.AmTr_v1.0_scaffold00025.327 evm_27.TU.AmTr_v1.0_scaffold00025.334 evm_27.TU.AmTr_v1.0_scaffold00025.335 evm_27.TU.AmTr_v1.0_scaffold00025.336 evm_27.TU.AmTr_v1.0_scaffold00025.338 evm_27.TU.AmTr_v1.0_scaffold00025.346 evm_27.TU.AmTr_v1.0_scaffold00025.347 evm_27.TU.AmTr_v1.0_scaffold00025.352 evm_27.TU.AmTr_v1.0_scaffold00025.369 evm_27.TU.AmTr_v1.0_scaffold00025.375 evm_27.TU.AmTr_v1.0_scaffold00025.388 evm_27.TU.AmTr_v1.0_scaffold00025.39 evm_27.TU.AmTr_v1.0_scaffold00025.399
evm_27.TU.AmTr_v1.0_scaffold00025.40 evm_27.TU.AmTr_v1.0_scaffold00025.401 evm_27.TU.AmTr_v1.0_scaffold00025.412 evm_27.TU.AmTr_v1.0_scaffold00025.43 evm_27.TU.AmTr_v1.0_scaffold00025.45 evm_27.TU.AmTr_v1.0_scaffold00025.46 evm_27.TU.AmTr_v1.0_scaffold00025.49 evm_27.TU.AmTr_v1.0_scaffold00025.54 evm_27.TU.AmTr_v1.0_scaffold00025.61 evm_27.TU.AmTr_v1.0_scaffold00025.62 evm_27.TU.AmTr_v1.0_scaffold00025.64 evm_27.TU.AmTr_v1.0_scaffold00025.67 evm_27.TU.AmTr_v1.0_scaffold00025.70 evm_27.TU.AmTr_v1.0_scaffold00025.71 evm_27.TU.AmTr_v1.0_scaffold00025.79 evm_27.TU.AmTr_v1.0_scaffold00025.80 evm_27.TU.AmTr_v1.0_scaffold00025.81 evm_27.TU.AmTr_v1.0_scaffold00025.86 evm_27.TU.AmTr_v1.0_scaffold00025.89 evm_27.TU.AmTr_v1.0_scaffold00026.100 evm_27.TU.AmTr_v1.0_scaffold00026.102 evm_27.TU.AmTr_v1.0_scaffold00026.126 evm_27.TU.AmTr_v1.0_scaffold00026.130 evm_27.TU.AmTr_v1.0_scaffold00026.135 evm_27.TU.AmTr_v1.0_scaffold00026.138
evm_27.TU.AmTr_v1.0_scaffold00026.2 evm_27.TU.AmTr_v1.0_scaffold00026.23 evm_27.TU.AmTr_v1.0_scaffold00026.24 evm_27.TU.AmTr_v1.0_scaffold00026.26 evm_27.TU.AmTr_v1.0_scaffold00026.27 evm_27.TU.AmTr_v1.0_scaffold00026.3 evm_27.TU.AmTr_v1.0_scaffold00026.38 evm_27.TU.AmTr_v1.0_scaffold00026.40 evm_27.TU.AmTr_v1.0_scaffold00026.45 evm_27.TU.AmTr_v1.0_scaffold00026.48 evm_27.TU.AmTr_v1.0_scaffold00026.49 evm_27.TU.AmTr_v1.0_scaffold00026.56 evm_27.TU.AmTr_v1.0_scaffold00026.57 evm_27.TU.AmTr_v1.0_scaffold00026.61 evm_27.TU.AmTr_v1.0_scaffold00026.65 evm_27.TU.AmTr_v1.0_scaffold00026.81 evm_27.TU.AmTr_v1.0_scaffold00026.82 evm_27.TU.AmTr_v1.0_scaffold00026.91 evm_27.TU.AmTr_v1.0_scaffold00026.96 evm_27.TU.AmTr_v1.0_scaffold00026.99 evm_27.TU.AmTr_v1.0_scaffold00027.1 evm_27.TU.AmTr_v1.0_scaffold00027.101 evm_27.TU.AmTr_v1.0_scaffold00027.103 evm_27.TU.AmTr_v1.0_scaffold00027.109 evm_27.TU.AmTr_v1.0_scaffold00027.112
evm_27.TU.AmTr_v1.0_scaffold00027.114 evm_27.TU.AmTr_v1.0_scaffold00027.120 evm_27.TU.AmTr_v1.0_scaffold00027.123 evm_27.TU.AmTr_v1.0_scaffold00027.130 evm_27.TU.AmTr_v1.0_scaffold00027.135 evm_27.TU.AmTr_v1.0_scaffold00027.139 evm_27.TU.AmTr_v1.0_scaffold00027.140 evm_27.TU.AmTr_v1.0_scaffold00027.156 evm_27.TU.AmTr_v1.0_scaffold00027.157 evm_27.TU.AmTr_v1.0_scaffold00027.162 evm_27.TU.AmTr_v1.0_scaffold00027.164 evm_27.TU.AmTr_v1.0_scaffold00027.25 evm_27.TU.AmTr_v1.0_scaffold00027.27 evm_27.TU.AmTr_v1.0_scaffold00027.30 evm_27.TU.AmTr_v1.0_scaffold00027.35 evm_27.TU.AmTr_v1.0_scaffold00027.38 evm_27.TU.AmTr_v1.0_scaffold00027.46 evm_27.TU.AmTr_v1.0_scaffold00027.58 evm_27.TU.AmTr_v1.0_scaffold00027.69 evm_27.TU.AmTr_v1.0_scaffold00027.7 evm_27.TU.AmTr_v1.0_scaffold00027.71 evm_27.TU.AmTr_v1.0_scaffold00027.73 evm_27.TU.AmTr_v1.0_scaffold00027.82 evm_27.TU.AmTr_v1.0_scaffold00027.83 evm_27.TU.AmTr_v1.0_scaffold00027.84
evm_27.TU.AmTr_v1.0_scaffold00027.86 evm_27.TU.AmTr_v1.0_scaffold00028.104 evm_27.TU.AmTr_v1.0_scaffold00028.110 evm_27.TU.AmTr_v1.0_scaffold00028.127 evm_27.TU.AmTr_v1.0_scaffold00028.13 evm_27.TU.AmTr_v1.0_scaffold00028.130 evm_27.TU.AmTr_v1.0_scaffold00028.14 evm_27.TU.AmTr_v1.0_scaffold00028.22 evm_27.TU.AmTr_v1.0_scaffold00028.23 evm_27.TU.AmTr_v1.0_scaffold00028.24 evm_27.TU.AmTr_v1.0_scaffold00028.26 evm_27.TU.AmTr_v1.0_scaffold00028.29 evm_27.TU.AmTr_v1.0_scaffold00028.33 evm_27.TU.AmTr_v1.0_scaffold00028.45 evm_27.TU.AmTr_v1.0_scaffold00028.54 evm_27.TU.AmTr_v1.0_scaffold00028.6 evm_27.TU.AmTr_v1.0_scaffold00028.73 evm_27.TU.AmTr_v1.0_scaffold00028.74 evm_27.TU.AmTr_v1.0_scaffold00028.92 evm_27.TU.AmTr_v1.0_scaffold00028.95 evm_27.TU.AmTr_v1.0_scaffold00028.97 evm_27.TU.AmTr_v1.0_scaffold00028.99 evm_27.TU.AmTr_v1.0_scaffold00029.102 evm_27.TU.AmTr_v1.0_scaffold00029.103 evm_27.TU.AmTr_v1.0_scaffold00029.113
evm_27.TU.AmTr_v1.0_scaffold00029.124 evm_27.TU.AmTr_v1.0_scaffold00029.130 evm_27.TU.AmTr_v1.0_scaffold00029.134 evm_27.TU.AmTr_v1.0_scaffold00029.136 evm_27.TU.AmTr_v1.0_scaffold00029.146 evm_27.TU.AmTr_v1.0_scaffold00029.156 evm_27.TU.AmTr_v1.0_scaffold00029.157 evm_27.TU.AmTr_v1.0_scaffold00029.158 evm_27.TU.AmTr_v1.0_scaffold00029.168 evm_27.TU.AmTr_v1.0_scaffold00029.177 evm_27.TU.AmTr_v1.0_scaffold00029.182 evm_27.TU.AmTr_v1.0_scaffold00029.189 evm_27.TU.AmTr_v1.0_scaffold00029.191 evm_27.TU.AmTr_v1.0_scaffold00029.199 evm_27.TU.AmTr_v1.0_scaffold00029.20 evm_27.TU.AmTr_v1.0_scaffold00029.21 evm_27.TU.AmTr_v1.0_scaffold00029.210 evm_27.TU.AmTr_v1.0_scaffold00029.211 evm_27.TU.AmTr_v1.0_scaffold00029.212 evm_27.TU.AmTr_v1.0_scaffold00029.213 evm_27.TU.AmTr_v1.0_scaffold00029.217 evm_27.TU.AmTr_v1.0_scaffold00029.233 evm_27.TU.AmTr_v1.0_scaffold00029.234 evm_27.TU.AmTr_v1.0_scaffold00029.241 evm_27.TU.AmTr_v1.0_scaffold00029.255
evm_27.TU.AmTr_v1.0_scaffold00029.258 evm_27.TU.AmTr_v1.0_scaffold00029.263 evm_27.TU.AmTr_v1.0_scaffold00029.268 evm_27.TU.AmTr_v1.0_scaffold00029.27 evm_27.TU.AmTr_v1.0_scaffold00029.272 evm_27.TU.AmTr_v1.0_scaffold00029.277 evm_27.TU.AmTr_v1.0_scaffold00029.280 evm_27.TU.AmTr_v1.0_scaffold00029.285 evm_27.TU.AmTr_v1.0_scaffold00029.287 evm_27.TU.AmTr_v1.0_scaffold00029.29 evm_27.TU.AmTr_v1.0_scaffold00029.293 evm_27.TU.AmTr_v1.0_scaffold00029.294 evm_27.TU.AmTr_v1.0_scaffold00029.3 evm_27.TU.AmTr_v1.0_scaffold00029.31 evm_27.TU.AmTr_v1.0_scaffold00029.311 evm_27.TU.AmTr_v1.0_scaffold00029.312 evm_27.TU.AmTr_v1.0_scaffold00029.313 evm_27.TU.AmTr_v1.0_scaffold00029.321 evm_27.TU.AmTr_v1.0_scaffold00029.322 evm_27.TU.AmTr_v1.0_scaffold00029.331 evm_27.TU.AmTr_v1.0_scaffold00029.338 evm_27.TU.AmTr_v1.0_scaffold00029.339 evm_27.TU.AmTr_v1.0_scaffold00029.34 evm_27.TU.AmTr_v1.0_scaffold00029.345 evm_27.TU.AmTr_v1.0_scaffold00029.353
evm_27.TU.AmTr_v1.0_scaffold00029.36 evm_27.TU.AmTr_v1.0_scaffold00029.361 evm_27.TU.AmTr_v1.0_scaffold00029.369 evm_27.TU.AmTr_v1.0_scaffold00029.377 evm_27.TU.AmTr_v1.0_scaffold00029.380 evm_27.TU.AmTr_v1.0_scaffold00029.385 evm_27.TU.AmTr_v1.0_scaffold00029.403 evm_27.TU.AmTr_v1.0_scaffold00029.405 evm_27.TU.AmTr_v1.0_scaffold00029.412 evm_27.TU.AmTr_v1.0_scaffold00029.414 evm_27.TU.AmTr_v1.0_scaffold00029.422 evm_27.TU.AmTr_v1.0_scaffold00029.433 evm_27.TU.AmTr_v1.0_scaffold00029.437 evm_27.TU.AmTr_v1.0_scaffold00029.439 evm_27.TU.AmTr_v1.0_scaffold00029.443 evm_27.TU.AmTr_v1.0_scaffold00029.444 evm_27.TU.AmTr_v1.0_scaffold00029.447 evm_27.TU.AmTr_v1.0_scaffold00029.448 evm_27.TU.AmTr_v1.0_scaffold00029.5 evm_27.TU.AmTr_v1.0_scaffold00029.51 evm_27.TU.AmTr_v1.0_scaffold00029.52 evm_27.TU.AmTr_v1.0_scaffold00029.56 evm_27.TU.AmTr_v1.0_scaffold00029.59 evm_27.TU.AmTr_v1.0_scaffold00029.63 evm_27.TU.AmTr_v1.0_scaffold00029.66
evm_27.TU.AmTr_v1.0_scaffold00029.68 evm_27.TU.AmTr_v1.0_scaffold00029.69 evm_27.TU.AmTr_v1.0_scaffold00029.76 evm_27.TU.AmTr_v1.0_scaffold00029.77 evm_27.TU.AmTr_v1.0_scaffold00029.8 evm_27.TU.AmTr_v1.0_scaffold00029.81 evm_27.TU.AmTr_v1.0_scaffold00029.85 evm_27.TU.AmTr_v1.0_scaffold00029.87 evm_27.TU.AmTr_v1.0_scaffold00029.89 evm_27.TU.AmTr_v1.0_scaffold00030.1 evm_27.TU.AmTr_v1.0_scaffold00030.10 evm_27.TU.AmTr_v1.0_scaffold00030.101 evm_27.TU.AmTr_v1.0_scaffold00030.11 evm_27.TU.AmTr_v1.0_scaffold00030.118 evm_27.TU.AmTr_v1.0_scaffold00030.120 evm_27.TU.AmTr_v1.0_scaffold00030.127 evm_27.TU.AmTr_v1.0_scaffold00030.129 evm_27.TU.AmTr_v1.0_scaffold00030.13 evm_27.TU.AmTr_v1.0_scaffold00030.130 evm_27.TU.AmTr_v1.0_scaffold00030.135 evm_27.TU.AmTr_v1.0_scaffold00030.137 evm_27.TU.AmTr_v1.0_scaffold00030.139 evm_27.TU.AmTr_v1.0_scaffold00030.14 evm_27.TU.AmTr_v1.0_scaffold00030.141 evm_27.TU.AmTr_v1.0_scaffold00030.148
evm_27.TU.AmTr_v1.0_scaffold00030.151 evm_27.TU.AmTr_v1.0_scaffold00030.156 evm_27.TU.AmTr_v1.0_scaffold00030.166 evm_27.TU.AmTr_v1.0_scaffold00030.167 evm_27.TU.AmTr_v1.0_scaffold00030.182 evm_27.TU.AmTr_v1.0_scaffold00030.185 evm_27.TU.AmTr_v1.0_scaffold00030.187 evm_27.TU.AmTr_v1.0_scaffold00030.19 evm_27.TU.AmTr_v1.0_scaffold00030.193 evm_27.TU.AmTr_v1.0_scaffold00030.199 evm_27.TU.AmTr_v1.0_scaffold00030.2 evm_27.TU.AmTr_v1.0_scaffold00030.20 evm_27.TU.AmTr_v1.0_scaffold00030.202 evm_27.TU.AmTr_v1.0_scaffold00030.211 evm_27.TU.AmTr_v1.0_scaffold00030.212 evm_27.TU.AmTr_v1.0_scaffold00030.221 evm_27.TU.AmTr_v1.0_scaffold00030.222 evm_27.TU.AmTr_v1.0_scaffold00030.225 evm_27.TU.AmTr_v1.0_scaffold00030.30 evm_27.TU.AmTr_v1.0_scaffold00030.32 evm_27.TU.AmTr_v1.0_scaffold00030.34 evm_27.TU.AmTr_v1.0_scaffold00030.44 evm_27.TU.AmTr_v1.0_scaffold00030.49 evm_27.TU.AmTr_v1.0_scaffold00030.50 evm_27.TU.AmTr_v1.0_scaffold00030.58
evm_27.TU.AmTr_v1.0_scaffold00030.59 evm_27.TU.AmTr_v1.0_scaffold00030.65 evm_27.TU.AmTr_v1.0_scaffold00030.66 evm_27.TU.AmTr_v1.0_scaffold00030.75 evm_27.TU.AmTr_v1.0_scaffold00030.8 evm_27.TU.AmTr_v1.0_scaffold00030.88 evm_27.TU.AmTr_v1.0_scaffold00030.9 evm_27.TU.AmTr_v1.0_scaffold00030.95 evm_27.TU.AmTr_v1.0_scaffold00030.98 evm_27.TU.AmTr_v1.0_scaffold00031.1 evm_27.TU.AmTr_v1.0_scaffold00031.102 evm_27.TU.AmTr_v1.0_scaffold00031.114 evm_27.TU.AmTr_v1.0_scaffold00031.18 evm_27.TU.AmTr_v1.0_scaffold00031.2 evm_27.TU.AmTr_v1.0_scaffold00031.25 evm_27.TU.AmTr_v1.0_scaffold00031.27 evm_27.TU.AmTr_v1.0_scaffold00031.3 evm_27.TU.AmTr_v1.0_scaffold00031.56 evm_27.TU.AmTr_v1.0_scaffold00031.58 evm_27.TU.AmTr_v1.0_scaffold00031.59 evm_27.TU.AmTr_v1.0_scaffold00031.60 evm_27.TU.AmTr_v1.0_scaffold00031.67 evm_27.TU.AmTr_v1.0_scaffold00031.69 evm_27.TU.AmTr_v1.0_scaffold00031.7 evm_27.TU.AmTr_v1.0_scaffold00031.71
evm_27.TU.AmTr_v1.0_scaffold00031.77 evm_27.TU.AmTr_v1.0_scaffold00031.88 evm_27.TU.AmTr_v1.0_scaffold00031.91 evm_27.TU.AmTr_v1.0_scaffold00031.92 evm_27.TU.AmTr_v1.0_scaffold00031.94 evm_27.TU.AmTr_v1.0_scaffold00031.99 evm_27.TU.AmTr_v1.0_scaffold00032.105 evm_27.TU.AmTr_v1.0_scaffold00032.120 evm_27.TU.AmTr_v1.0_scaffold00032.127 evm_27.TU.AmTr_v1.0_scaffold00032.140 evm_27.TU.AmTr_v1.0_scaffold00032.163 evm_27.TU.AmTr_v1.0_scaffold00032.165 evm_27.TU.AmTr_v1.0_scaffold00032.178 evm_27.TU.AmTr_v1.0_scaffold00032.18 evm_27.TU.AmTr_v1.0_scaffold00032.191 evm_27.TU.AmTr_v1.0_scaffold00032.192 evm_27.TU.AmTr_v1.0_scaffold00032.20 evm_27.TU.AmTr_v1.0_scaffold00032.202 evm_27.TU.AmTr_v1.0_scaffold00032.207 evm_27.TU.AmTr_v1.0_scaffold00032.209 evm_27.TU.AmTr_v1.0_scaffold00032.210 evm_27.TU.AmTr_v1.0_scaffold00032.211 evm_27.TU.AmTr_v1.0_scaffold00032.215 evm_27.TU.AmTr_v1.0_scaffold00032.216 evm_27.TU.AmTr_v1.0_scaffold00032.217
evm_27.TU.AmTr_v1.0_scaffold00032.226 evm_27.TU.AmTr_v1.0_scaffold00032.233 evm_27.TU.AmTr_v1.0_scaffold00032.234 evm_27.TU.AmTr_v1.0_scaffold00032.240 evm_27.TU.AmTr_v1.0_scaffold00032.244 evm_27.TU.AmTr_v1.0_scaffold00032.245 evm_27.TU.AmTr_v1.0_scaffold00032.251 evm_27.TU.AmTr_v1.0_scaffold00032.253 evm_27.TU.AmTr_v1.0_scaffold00032.254 evm_27.TU.AmTr_v1.0_scaffold00032.258 evm_27.TU.AmTr_v1.0_scaffold00032.260 evm_27.TU.AmTr_v1.0_scaffold00032.264 evm_27.TU.AmTr_v1.0_scaffold00032.266 evm_27.TU.AmTr_v1.0_scaffold00032.274 evm_27.TU.AmTr_v1.0_scaffold00032.276 evm_27.TU.AmTr_v1.0_scaffold00032.281 evm_27.TU.AmTr_v1.0_scaffold00032.282 evm_27.TU.AmTr_v1.0_scaffold00032.284 evm_27.TU.AmTr_v1.0_scaffold00032.33 evm_27.TU.AmTr_v1.0_scaffold00032.47 evm_27.TU.AmTr_v1.0_scaffold00032.48 evm_27.TU.AmTr_v1.0_scaffold00032.55 evm_27.TU.AmTr_v1.0_scaffold00032.57 evm_27.TU.AmTr_v1.0_scaffold00032.58 evm_27.TU.AmTr_v1.0_scaffold00032.60
evm_27.TU.AmTr_v1.0_scaffold00032.62 evm_27.TU.AmTr_v1.0_scaffold00032.65 evm_27.TU.AmTr_v1.0_scaffold00032.66 evm_27.TU.AmTr_v1.0_scaffold00032.67 evm_27.TU.AmTr_v1.0_scaffold00032.69 evm_27.TU.AmTr_v1.0_scaffold00032.7 evm_27.TU.AmTr_v1.0_scaffold00032.76 evm_27.TU.AmTr_v1.0_scaffold00032.80 evm_27.TU.AmTr_v1.0_scaffold00032.83 evm_27.TU.AmTr_v1.0_scaffold00032.84 evm_27.TU.AmTr_v1.0_scaffold00032.89 evm_27.TU.AmTr_v1.0_scaffold00033.105 evm_27.TU.AmTr_v1.0_scaffold00033.117 evm_27.TU.AmTr_v1.0_scaffold00033.118 evm_27.TU.AmTr_v1.0_scaffold00033.127 evm_27.TU.AmTr_v1.0_scaffold00033.13 evm_27.TU.AmTr_v1.0_scaffold00033.130 evm_27.TU.AmTr_v1.0_scaffold00033.139 evm_27.TU.AmTr_v1.0_scaffold00033.140 evm_27.TU.AmTr_v1.0_scaffold00033.147 evm_27.TU.AmTr_v1.0_scaffold00033.153 evm_27.TU.AmTr_v1.0_scaffold00033.154 evm_27.TU.AmTr_v1.0_scaffold00033.157 evm_27.TU.AmTr_v1.0_scaffold00033.166 evm_27.TU.AmTr_v1.0_scaffold00033.169
evm_27.TU.AmTr_v1.0_scaffold00033.172 evm_27.TU.AmTr_v1.0_scaffold00033.174 evm_27.TU.AmTr_v1.0_scaffold00033.175 evm_27.TU.AmTr_v1.0_scaffold00033.179 evm_27.TU.AmTr_v1.0_scaffold00033.18 evm_27.TU.AmTr_v1.0_scaffold00033.181 evm_27.TU.AmTr_v1.0_scaffold00033.192 evm_27.TU.AmTr_v1.0_scaffold00033.196 evm_27.TU.AmTr_v1.0_scaffold00033.20 evm_27.TU.AmTr_v1.0_scaffold00033.209 evm_27.TU.AmTr_v1.0_scaffold00033.211 evm_27.TU.AmTr_v1.0_scaffold00033.212 evm_27.TU.AmTr_v1.0_scaffold00033.213 evm_27.TU.AmTr_v1.0_scaffold00033.216 evm_27.TU.AmTr_v1.0_scaffold00033.22 evm_27.TU.AmTr_v1.0_scaffold00033.220 evm_27.TU.AmTr_v1.0_scaffold00033.221 evm_27.TU.AmTr_v1.0_scaffold00033.222 evm_27.TU.AmTr_v1.0_scaffold00033.223 evm_27.TU.AmTr_v1.0_scaffold00033.224 evm_27.TU.AmTr_v1.0_scaffold00033.225 evm_27.TU.AmTr_v1.0_scaffold00033.226 evm_27.TU.AmTr_v1.0_scaffold00033.231 evm_27.TU.AmTr_v1.0_scaffold00033.244 evm_27.TU.AmTr_v1.0_scaffold00033.245
evm_27.TU.AmTr_v1.0_scaffold00033.257 evm_27.TU.AmTr_v1.0_scaffold00033.26 evm_27.TU.AmTr_v1.0_scaffold00033.261 evm_27.TU.AmTr_v1.0_scaffold00033.267 evm_27.TU.AmTr_v1.0_scaffold00033.268 evm_27.TU.AmTr_v1.0_scaffold00033.27 evm_27.TU.AmTr_v1.0_scaffold00033.29 evm_27.TU.AmTr_v1.0_scaffold00033.33 evm_27.TU.AmTr_v1.0_scaffold00033.37 evm_27.TU.AmTr_v1.0_scaffold00033.38 evm_27.TU.AmTr_v1.0_scaffold00033.4 evm_27.TU.AmTr_v1.0_scaffold00033.40 evm_27.TU.AmTr_v1.0_scaffold00033.43 evm_27.TU.AmTr_v1.0_scaffold00033.44 evm_27.TU.AmTr_v1.0_scaffold00033.45 evm_27.TU.AmTr_v1.0_scaffold00033.46 evm_27.TU.AmTr_v1.0_scaffold00033.65 evm_27.TU.AmTr_v1.0_scaffold00033.87 evm_27.TU.AmTr_v1.0_scaffold00033.88 evm_27.TU.AmTr_v1.0_scaffold00033.93 evm_27.TU.AmTr_v1.0_scaffold00033.95 evm_27.TU.AmTr_v1.0_scaffold00033.98 evm_27.TU.AmTr_v1.0_scaffold00034.110 evm_27.TU.AmTr_v1.0_scaffold00034.114 evm_27.TU.AmTr_v1.0_scaffold00034.117
evm_27.TU.AmTr_v1.0_scaffold00034.121 evm_27.TU.AmTr_v1.0_scaffold00034.126 evm_27.TU.AmTr_v1.0_scaffold00034.136 evm_27.TU.AmTr_v1.0_scaffold00034.17 evm_27.TU.AmTr_v1.0_scaffold00034.19 evm_27.TU.AmTr_v1.0_scaffold00034.29 evm_27.TU.AmTr_v1.0_scaffold00034.35 evm_27.TU.AmTr_v1.0_scaffold00034.44 evm_27.TU.AmTr_v1.0_scaffold00034.47 evm_27.TU.AmTr_v1.0_scaffold00034.5 evm_27.TU.AmTr_v1.0_scaffold00034.52 evm_27.TU.AmTr_v1.0_scaffold00034.53 evm_27.TU.AmTr_v1.0_scaffold00034.54 evm_27.TU.AmTr_v1.0_scaffold00034.69 evm_27.TU.AmTr_v1.0_scaffold00034.74 evm_27.TU.AmTr_v1.0_scaffold00034.77 evm_27.TU.AmTr_v1.0_scaffold00034.80 evm_27.TU.AmTr_v1.0_scaffold00034.92 evm_27.TU.AmTr_v1.0_scaffold00035.20 evm_27.TU.AmTr_v1.0_scaffold00035.22 evm_27.TU.AmTr_v1.0_scaffold00035.26 evm_27.TU.AmTr_v1.0_scaffold00035.39 evm_27.TU.AmTr_v1.0_scaffold00035.53 evm_27.TU.AmTr_v1.0_scaffold00035.6 evm_27.TU.AmTr_v1.0_scaffold00035.61
evm_27.TU.AmTr_v1.0_scaffold00035.9 evm_27.TU.AmTr_v1.0_scaffold00036.106 evm_27.TU.AmTr_v1.0_scaffold00036.111 evm_27.TU.AmTr_v1.0_scaffold00036.119 evm_27.TU.AmTr_v1.0_scaffold00036.123 evm_27.TU.AmTr_v1.0_scaffold00036.133 evm_27.TU.AmTr_v1.0_scaffold00036.134 evm_27.TU.AmTr_v1.0_scaffold00036.136 evm_27.TU.AmTr_v1.0_scaffold00036.139 evm_27.TU.AmTr_v1.0_scaffold00036.14 evm_27.TU.AmTr_v1.0_scaffold00036.146 evm_27.TU.AmTr_v1.0_scaffold00036.148 evm_27.TU.AmTr_v1.0_scaffold00036.151 evm_27.TU.AmTr_v1.0_scaffold00036.153 evm_27.TU.AmTr_v1.0_scaffold00036.154 evm_27.TU.AmTr_v1.0_scaffold00036.155 evm_27.TU.AmTr_v1.0_scaffold00036.156 evm_27.TU.AmTr_v1.0_scaffold00036.157 evm_27.TU.AmTr_v1.0_scaffold00036.160 evm_27.TU.AmTr_v1.0_scaffold00036.163 evm_27.TU.AmTr_v1.0_scaffold00036.167 evm_27.TU.AmTr_v1.0_scaffold00036.172 evm_27.TU.AmTr_v1.0_scaffold00036.173 evm_27.TU.AmTr_v1.0_scaffold00036.176 evm_27.TU.AmTr_v1.0_scaffold00036.177
evm_27.TU.AmTr_v1.0_scaffold00036.182 evm_27.TU.AmTr_v1.0_scaffold00036.22 evm_27.TU.AmTr_v1.0_scaffold00036.26 evm_27.TU.AmTr_v1.0_scaffold00036.32 evm_27.TU.AmTr_v1.0_scaffold00036.40 evm_27.TU.AmTr_v1.0_scaffold00036.51 evm_27.TU.AmTr_v1.0_scaffold00036.58 evm_27.TU.AmTr_v1.0_scaffold00036.61 evm_27.TU.AmTr_v1.0_scaffold00036.67 evm_27.TU.AmTr_v1.0_scaffold00036.77 evm_27.TU.AmTr_v1.0_scaffold00036.80 evm_27.TU.AmTr_v1.0_scaffold00036.81 evm_27.TU.AmTr_v1.0_scaffold00036.91 evm_27.TU.AmTr_v1.0_scaffold00036.93 evm_27.TU.AmTr_v1.0_scaffold00036.94 evm_27.TU.AmTr_v1.0_scaffold00037.103 evm_27.TU.AmTr_v1.0_scaffold00037.109 evm_27.TU.AmTr_v1.0_scaffold00037.110 evm_27.TU.AmTr_v1.0_scaffold00037.113 evm_27.TU.AmTr_v1.0_scaffold00037.121 evm_27.TU.AmTr_v1.0_scaffold00037.127 evm_27.TU.AmTr_v1.0_scaffold00037.137 evm_27.TU.AmTr_v1.0_scaffold00037.139 evm_27.TU.AmTr_v1.0_scaffold00037.148 evm_27.TU.AmTr_v1.0_scaffold00037.149
evm_27.TU.AmTr_v1.0_scaffold00037.150 evm_27.TU.AmTr_v1.0_scaffold00037.152 evm_27.TU.AmTr_v1.0_scaffold00037.157 evm_27.TU.AmTr_v1.0_scaffold00037.159 evm_27.TU.AmTr_v1.0_scaffold00037.17 evm_27.TU.AmTr_v1.0_scaffold00037.19 evm_27.TU.AmTr_v1.0_scaffold00037.29 evm_27.TU.AmTr_v1.0_scaffold00037.30 evm_27.TU.AmTr_v1.0_scaffold00037.45 evm_27.TU.AmTr_v1.0_scaffold00037.5 evm_27.TU.AmTr_v1.0_scaffold00037.52 evm_27.TU.AmTr_v1.0_scaffold00037.55 evm_27.TU.AmTr_v1.0_scaffold00037.59 evm_27.TU.AmTr_v1.0_scaffold00037.6 evm_27.TU.AmTr_v1.0_scaffold00037.62 evm_27.TU.AmTr_v1.0_scaffold00037.7 evm_27.TU.AmTr_v1.0_scaffold00037.73 evm_27.TU.AmTr_v1.0_scaffold00037.79 evm_27.TU.AmTr_v1.0_scaffold00037.8 evm_27.TU.AmTr_v1.0_scaffold00037.83 evm_27.TU.AmTr_v1.0_scaffold00037.88 evm_27.TU.AmTr_v1.0_scaffold00037.89 evm_27.TU.AmTr_v1.0_scaffold00038.118 evm_27.TU.AmTr_v1.0_scaffold00038.120 evm_27.TU.AmTr_v1.0_scaffold00038.126
evm_27.TU.AmTr_v1.0_scaffold00038.145 evm_27.TU.AmTr_v1.0_scaffold00038.147 evm_27.TU.AmTr_v1.0_scaffold00038.155 evm_27.TU.AmTr_v1.0_scaffold00038.164 evm_27.TU.AmTr_v1.0_scaffold00038.168 evm_27.TU.AmTr_v1.0_scaffold00038.17 evm_27.TU.AmTr_v1.0_scaffold00038.178 evm_27.TU.AmTr_v1.0_scaffold00038.18 evm_27.TU.AmTr_v1.0_scaffold00038.184 evm_27.TU.AmTr_v1.0_scaffold00038.187 evm_27.TU.AmTr_v1.0_scaffold00038.19 evm_27.TU.AmTr_v1.0_scaffold00038.190 evm_27.TU.AmTr_v1.0_scaffold00038.196 evm_27.TU.AmTr_v1.0_scaffold00038.202 evm_27.TU.AmTr_v1.0_scaffold00038.203 evm_27.TU.AmTr_v1.0_scaffold00038.205 evm_27.TU.AmTr_v1.0_scaffold00038.207 evm_27.TU.AmTr_v1.0_scaffold00038.212 evm_27.TU.AmTr_v1.0_scaffold00038.227 evm_27.TU.AmTr_v1.0_scaffold00038.236 evm_27.TU.AmTr_v1.0_scaffold00038.238 evm_27.TU.AmTr_v1.0_scaffold00038.240 evm_27.TU.AmTr_v1.0_scaffold00038.241 evm_27.TU.AmTr_v1.0_scaffold00038.247 evm_27.TU.AmTr_v1.0_scaffold00038.25
evm_27.TU.AmTr_v1.0_scaffold00038.27 evm_27.TU.AmTr_v1.0_scaffold00038.28 evm_27.TU.AmTr_v1.0_scaffold00038.31 evm_27.TU.AmTr_v1.0_scaffold00038.38 evm_27.TU.AmTr_v1.0_scaffold00038.40 evm_27.TU.AmTr_v1.0_scaffold00038.42 evm_27.TU.AmTr_v1.0_scaffold00038.43 evm_27.TU.AmTr_v1.0_scaffold00038.45 evm_27.TU.AmTr_v1.0_scaffold00038.46 evm_27.TU.AmTr_v1.0_scaffold00038.47 evm_27.TU.AmTr_v1.0_scaffold00038.49 evm_27.TU.AmTr_v1.0_scaffold00038.52 evm_27.TU.AmTr_v1.0_scaffold00038.58 evm_27.TU.AmTr_v1.0_scaffold00038.61 evm_27.TU.AmTr_v1.0_scaffold00038.69 evm_27.TU.AmTr_v1.0_scaffold00038.7 evm_27.TU.AmTr_v1.0_scaffold00038.73 evm_27.TU.AmTr_v1.0_scaffold00038.78 evm_27.TU.AmTr_v1.0_scaffold00038.79 evm_27.TU.AmTr_v1.0_scaffold00038.81 evm_27.TU.AmTr_v1.0_scaffold00038.84 evm_27.TU.AmTr_v1.0_scaffold00038.89 evm_27.TU.AmTr_v1.0_scaffold00038.92 evm_27.TU.AmTr_v1.0_scaffold00038.93 evm_27.TU.AmTr_v1.0_scaffold00039.103
evm_27.TU.AmTr_v1.0_scaffold00039.108 evm_27.TU.AmTr_v1.0_scaffold00039.112 evm_27.TU.AmTr_v1.0_scaffold00039.114 evm_27.TU.AmTr_v1.0_scaffold00039.12 evm_27.TU.AmTr_v1.0_scaffold00039.127 evm_27.TU.AmTr_v1.0_scaffold00039.128 evm_27.TU.AmTr_v1.0_scaffold00039.13 evm_27.TU.AmTr_v1.0_scaffold00039.133 evm_27.TU.AmTr_v1.0_scaffold00039.14 evm_27.TU.AmTr_v1.0_scaffold00039.156 evm_27.TU.AmTr_v1.0_scaffold00039.160 evm_27.TU.AmTr_v1.0_scaffold00039.163 evm_27.TU.AmTr_v1.0_scaffold00039.169 evm_27.TU.AmTr_v1.0_scaffold00039.17 evm_27.TU.AmTr_v1.0_scaffold00039.175 evm_27.TU.AmTr_v1.0_scaffold00039.178 evm_27.TU.AmTr_v1.0_scaffold00039.185 evm_27.TU.AmTr_v1.0_scaffold00039.189 evm_27.TU.AmTr_v1.0_scaffold00039.191 evm_27.TU.AmTr_v1.0_scaffold00039.192 evm_27.TU.AmTr_v1.0_scaffold00039.193 evm_27.TU.AmTr_v1.0_scaffold00039.194 evm_27.TU.AmTr_v1.0_scaffold00039.2 evm_27.TU.AmTr_v1.0_scaffold00039.20 evm_27.TU.AmTr_v1.0_scaffold00039.200
